Lipid metabolism > sphingolipid biosynthesis > glycosylinositol phosphorylceramide (GIPC) biosynthesis > GIPC mannosyltransferase (GMT1)
Vanilla planifolia, MapMan bin assignment (PLAZA 5.0)

Identifier: 5.4.14.3
Parent bin: Lipid metabolism > sphingolipid biosynthesis > glycosylinositol phosphorylceramide (GIPC) biosynthesis

Genes assigned to this bin (1):
- HPP92_012632
